superpathway of purine nucleotides de novo biosynthesis I

Organism: Spirodela polyrhiza
Source: SpirodelaCyc enzyme list, placed on PMN pathways by enzyme name (computationally predicted pathway/genome database)

Identifier: PWY-841
Synonyms: purine biosynthesis 2
Pathway class: Purine Nucleotide De Novo Biosynthesis
Sub-pathways: guanosine deoxyribonucleotides de novo biosynthesis I; guanosine ribonucleotides de novo biosynthesis; adenosine ribonucleotides de novo biosynthesis; inosine-5'-phosphate biosynthesis II; 5-aminoimidazole ribonucleotide biosynthesis I
Linked pathways: glycine -> glycine biosynthesis I
Evidence in the reference record: computational

Summary (from the reference record of this pathway):
Purine nucleotides participate in many aspects of cellular metabolism including the structure of DNA and RNA, serving as enzyme cofactors, functioning in cellular signaling, acting as phosphate group donors, and generating cellular energy. Maintenance of the proper balance of intracellular pools of these nucleotides is critical to normal function. This occurs through a combination of de novo biosynthesis and salvage pathways for pre-existing purine bases, nucleosides and nucleotides. The de novo biosynthetic pathway for purine nucleotides is highly conserved among organisms, but its regulation and the organization of the genes encoding the enzymes vary. This fourteen step pathway contains ten steps that branch at IMP to form AMP and GMP, each in two steps. Regulation of the pathway has been well studied in microbes such as Escherichia coli, Bacillus subtilis and Saccharomyces cerevisiae, but little is known about its regulation in higher eukaryotes (metazoa and plants [PMID 8938402]). The pathway appears to vary in archaea [PMID 9150241]. Some organisms, such as the mycoplasmas, do not biosynthesize purine and pyrimidine bases de novo and must rely on salvage pathways [PMID 11737647]. In Saccharomyces cerevisiae regulation of the pathway occurs at both the enzyme level as shown in this pathway, and at the genetic level. For example, at the genetic level positive-acting regulatory proteins Bas1 and Pho2 and biosynthetic intermediates 5'-phosphoribosyl-4-(N-succinocarboxamide)-5-aminoimidazole and/or 5-amino-1-(5-phospho-D-ribosyl)imidazole-4-carboxamide are required to derepress ADE gene expression. Reviewed in [PMID 17052198] and [PMID 1574589].

Reaction steps:
[5-aminoimidazole ribonucleotide biosynthesis I]
1. 5-phospho-α-D-ribose 1-diphosphate + L-glutamine + H2O => 5-phospho-β-D-ribosylamine + diphosphate + L-glutamate (EC 2.4.2.14; PRPPAMIDOTRANS-RXN)
   enzyme: amidophosphoribosyltransferase, encoded by SPIPO4G0061300
2. 5-phospho-β-D-ribosylamine + ATP + glycine => H+ + ADP + phosphate + N1-(5-phospho-β-D-ribosyl)glycinamide (EC 6.3.4.13; GLYRIBONUCSYN-RXN)
   no enzyme is linked to this step in the database
3. an N10-formyltetrahydrofolate + N1-(5-phospho-β-D-ribosyl)glycinamide => a tetrahydrofolate + N2-formyl-N1-(5-phospho-β-D-ribosyl)glycinamide + H+ (EC 2.1.2.2; GART-RXN)
   enzyme: phosphoribosylglycinamide formyltransferase, encoded by SPIPO5G0041300
4. ATP + N2-formyl-N1-(5-phospho-β-D-ribosyl)glycinamide + L-glutamine + H2O => H+ + L-glutamate + ADP + phosphate + 2-(formamido)-N1-(5-phospho-β-D-ribosyl)acetamidine (EC 6.3.5.3; FGAMSYN-RXN)
   enzyme: phosphoribosylformylglycinamide synthetase, encoded by SPIPO30G0013400
5. ATP + 2-(formamido)-N1-(5-phospho-β-D-ribosyl)acetamidine => H+ + ADP + phosphate + 5-amino-1-(5-phospho-β-D-ribosyl)imidazole (EC 6.3.3.1; AIRS-RXN)
   enzyme: phosphoribosylformylglycinamide cyclo-ligase, encoded by SPIPO9G0008500
[inosine-5'-phosphate biosynthesis II]
6. 5-amino-1-(5-phospho-β-D-ribosyl)imidazole + CO2 <=> 2 H+ + 5-amino-1-(5-phospho-D-ribosyl)imidazole-4-carboxylate (EC 4.1.1.21; AIRCARBOXY-RXN)
   enzyme: phosphoribosylaminoimidazole carboxylase, encoded by SPIPO21G0035900
7. ATP + 5-amino-1-(5-phospho-D-ribosyl)imidazole-4-carboxylate + L-aspartate => H+ + ADP + phosphate + 5'-phosphoribosyl-4-(N-succinocarboxamide)-5-aminoimidazole (EC 6.3.2.6; SAICARSYN-RXN)
   enzyme: phosphoribosylaminoimidazole-succinocarboxamide synthase, encoded by SPIPO4G0013700
8. 5'-phosphoribosyl-4-(N-succinocarboxamide)-5-aminoimidazole => fumarate + 5-amino-1-(5-phospho-D-ribosyl)imidazole-4-carboxamide (EC 4.3.2.2; AICARSYN-RXN)
   enzyme: 5'-phosphoribosyl-4-(N-succinocarboxamide)-5-aminoimidazole lyase, encoded by SPIPO0G0001700, SPIPO0G0004800
9. an N10-formyltetrahydrofolate + 5-amino-1-(5-phospho-D-ribosyl)imidazole-4-carboxamide => a tetrahydrofolate + 5-formamido-1-(5-phospho-D-ribosyl)-imidazole-4-carboxamide (EC 2.1.2.3; AICARTRANSFORM-RXN)
   enzyme: AICAR transformylase, encoded by SPIPO0G0139400, SPIPO9G0025000
10. 5-formamido-1-(5-phospho-D-ribosyl)-imidazole-4-carboxamide => IMP + H2O (EC 3.5.4.10; IMPCYCLOHYDROLASE-RXN)
   enzyme: IMP cyclohydrolase, encoded by SPIPO0G0139400, SPIPO9G0025000
[guanosine ribonucleotides de novo biosynthesis]
11. IMP + H2O + NAD+ <=> XMP + NADH + H+ (EC 1.1.1.205; IMP-DEHYDROG-RXN)
   enzyme: inosine 5'-monophosphate dehydrogenase, encoded by SPIPO1G0053400, SPIPO11G0047500
12. XMP + H2O + L-glutamine + ATP => 2 H+ + L-glutamate + GMP + diphosphate + AMP (EC 6.3.5.2; GMP-SYN-GLUT-RXN)
   enzyme: xanthosine-5'-phosphate:L-glutamine amido-ligase (AMP-forming), encoded by SPIPO17G0042300
13. ATP + GMP <=> ADP + GDP (EC 2.7.4.8; GUANYL-KIN-RXN)
   enzyme: guanylate kinase, encoded by SPIPO2G0071000, SPIPO6G0055000, SPIPO3G0097400
14. ATP + GDP => ADP + GTP (EC 2.7.4.6; GDPKIN-RXN)
   no enzyme is linked to this step in the database
[guanosine deoxyribonucleotides de novo biosynthesis I]
15. GDP + a reduced thioredoxin => dGDP + an oxidized thioredoxin + H2O (EC 1.17.4.1; GDPREDUCT-RXN)
   enzyme: ribonucleoside-diphosphate reductase, encoded by SPIPO18G0020400, SPIPO22G0005500
16. ATP + dGDP => ADP + dGTP (EC 2.7.4.6; DGDPKIN-RXN)
   no enzyme is linked to this step in the database
[adenosine ribonucleotides de novo biosynthesis]
17. L-aspartate + IMP + GTP => adenylosuccinate + phosphate + GDP + 2 H+ (EC 6.3.4.4; ADENYLOSUCCINATE-SYNTHASE-RXN)
   enzyme: adenylosuccinate synthetase, encoded by SPIPO9G0012700
18. adenylosuccinate => AMP + fumarate (EC 4.3.2.2; AMPSYN-RXN)
   enzyme: adenylosuccinate lyase, encoded by SPIPO0G0001700, SPIPO0G0004800
19. ATP + AMP <=> 2 ADP (EC 2.7.4.3; ADENYL-KIN-RXN)
   enzyme: adenylate kinase, encoded by SPIPO12G0042900, SPIPO4G0067200, SPIPO13G0019400, SPIPO1G0025600, SPIPO7G0050400, SPIPO11G0043200, SPIPO17G0030000
[adenosine deoxyribonucleotides de novo biosynthesis I]
20. ADP + a reduced thioredoxin => dADP + an oxidized thioredoxin + H2O (EC 1.17.4.1; ADPREDUCT-RXN)
21. ATP + dADP => ADP + dATP (EC 2.7.4.6; DADPKIN-RXN)
   no enzyme is linked to this step in the database

Genes (26): SPIPO4G0061300, SPIPO5G0041300, SPIPO30G0013400, SPIPO9G0008500, SPIPO21G0035900, SPIPO4G0013700, SPIPO0G0001700, SPIPO0G0004800, SPIPO0G0139400, SPIPO9G0025000, SPIPO1G0053400, SPIPO11G0047500, SPIPO17G0042300, SPIPO2G0071000, SPIPO6G0055000, SPIPO3G0097400, SPIPO18G0020400, SPIPO22G0005500, SPIPO9G0012700, SPIPO12G0042900, SPIPO4G0067200, SPIPO13G0019400, SPIPO1G0025600, SPIPO7G0050400, SPIPO11G0043200, SPIPO17G0030000
